One subsystem of ecModel_batch_improved (Yeast-Species-GEMs, ec_Komagataella_pastoris_GEM), a genome-scale metabolic model of Komagataella phaffii GS115: 54 reactions and 15 genes.

reaction | equation | compartment | EC | gene rule | PMID
mitochondrial alcohol dehydrogenase | acetaldehyde + H+ + NADH -> ethanol + NAD | mitochondrion | 1.1.1.1 | PAS_chr2-1_0472 | -
aldehyde dehydrogenase (2-methylbutanol, NAD) | 2-methylbutanal + H+ + NADH -> 2-methylbutanol + NAD | mitochondrion | 1.1.1.1 | PAS_chr2-1_0472 | -
aldehyde dehydrogenase (2-phenylethanol, NAD) | H+ + NADH + phenylacetaldehyde -> 2-phenylethanol + NAD | mitochondrion | 1.1.1.1 | PAS_chr2-1_0472 | -
aldehyde dehydrogenase (3-aminopropanal, NAD) | 3-aminopropanal + H2O + NAD -> beta-alanine + 2 H+ + NADH | cytoplasm | 1.2.1.3 | PAS_chr1-4_0064 or PAS_chr2-1_0453 | -
aldehyde dehydrogenase (isoamyl alcohol, NAD) | 3-methylbutanal + H+ + NADH -> isoamylol + NAD | mitochondrion | 1.1.1.1 | PAS_chr2-1_0472 | -
aldehyde dehydrogenase (isobutyl alcohol, NAD) | H+ + isobutyraldehyde + NADH -> isobutanol + NAD | mitochondrion | 1.1.1.1 | PAS_chr2-1_0472 | -
aldehyde dehydrogenase (phenylacetaldehyde, NAD) | H2O + NAD + phenylacetaldehyde -> 2 H+ + NADH + phenylacetic acid | cytoplasm | 1.2.1.3 | PAS_chr2-1_0453 | -
aldehyde dehydrogenase (tryptophol, NAD) | H+ + indol-3-ylacetaldehyde + NADH -> NAD + tryptophol | mitochondrion | 1.1.1.1 | PAS_chr2-1_0472 | -
aldehyde dehydrogenase (2-methylbutanol, NAD) (arm) | 2-methylbutanal + H+ + NADH -> pmet_r_0166 | cytoplasm | - | PAS_chr2-1_0472 or PAS_chr3_1028 | -
aldehyde dehydrogenase (2-methylbutanol, NAD) (No1) | pmet_r_0166 + 8.0515e-06 prot_C4R0S8 -> 2-methylbutanol + NAD | cytoplasm | - | PAS_chr2-1_0472 | -
aldehyde dehydrogenase (2-methylbutanol, NAD) (No2) | pmet_r_0166 + 8.0515e-06 prot_C4R6A5 -> 2-methylbutanol + NAD | cytoplasm | - | PAS_chr3_1028 | -
aldehyde dehydrogenase (2-phenylethanol, NAD) (arm) | H+ + NADH + phenylacetaldehyde -> pmet_r_0169 | cytoplasm | - | PAS_chr2-1_0472 or PAS_chr3_1028 | -
aldehyde dehydrogenase (2-phenylethanol, NAD) (No1) | 8.0515e-06 prot_C4R0S8 + pmet_r_0169 -> 2-phenylethanol + NAD | cytoplasm | - | PAS_chr2-1_0472 | -
aldehyde dehydrogenase (2-phenylethanol, NAD) (No2) | 8.0515e-06 prot_C4R6A5 + pmet_r_0169 -> 2-phenylethanol + NAD | cytoplasm | - | PAS_chr3_1028 | -
aldehyde dehydrogenase (isoamyl alcohol, NAD) (arm) | 3-methylbutanal + H+ + NADH -> pmet_r_0179 | cytoplasm | - | PAS_chr2-1_0472 or PAS_chr3_1028 | -
aldehyde dehydrogenase (isoamyl alcohol, NAD) (No1) | 8.0515e-06 prot_C4R0S8 + pmet_r_0179 -> isoamylol + NAD | cytoplasm | - | PAS_chr2-1_0472 | -
aldehyde dehydrogenase (isoamyl alcohol, NAD) (No2) | 8.0515e-06 prot_C4R6A5 + pmet_r_0179 -> isoamylol + NAD | cytoplasm | - | PAS_chr3_1028 | -
aldehyde dehydrogenase (isobutyl alcohol, NAD) (arm) | H+ + isobutyraldehyde + NADH -> pmet_r_0182 | cytoplasm | - | PAS_chr2-1_0472 or PAS_chr3_1028 | -
aldehyde dehydrogenase (isobutyl alcohol, NAD) (No1) | 8.0515e-06 prot_C4R0S8 + pmet_r_0182 -> isobutanol + NAD | cytoplasm | - | PAS_chr2-1_0472 | -
aldehyde dehydrogenase (isobutyl alcohol, NAD) (No2) | 8.0515e-06 prot_C4R6A5 + pmet_r_0182 -> isobutanol + NAD | cytoplasm | - | PAS_chr3_1028 | -
aldehyde dehydrogenase (tryptophol, NAD) (arm) | H+ + indol-3-ylacetaldehyde + NADH -> pmet_r_0186 | cytoplasm | - | PAS_chr2-1_0472 or PAS_chr3_1028 | -
aldehyde dehydrogenase (tryptophol, NAD) (No1) | 8.0515e-06 prot_C4R0S8 + pmet_r_0186 -> NAD + tryptophol | cytoplasm | - | PAS_chr2-1_0472 | -
aldehyde dehydrogenase (tryptophol, NAD) (No2) | 8.0515e-06 prot_C4R6A5 + pmet_r_0186 -> NAD + tryptophol | cytoplasm | - | PAS_chr3_1028 | -
formaldehyde dehydrogenase (No1) | formaldehyde + glutathione + NAD + 0.0010404 prot_C4R6A5 -> H+ + NADH + S-formylglutathione | cytoplasm | - | PAS_chr3_1028 | -
succinate-semialdehyde dehydrogenase (NADP) (No1) | H2O + NADP(+) + succinic semialdehyde + 1.2291e-05 prot_C4QV06 -> 2 H+ + NADPH + succinate | cytoplasm | - | PAS_chr1-3_0024 | -
2-aminoadipate transaminase | 2-oxoadipic acid + L-glutamate -> 2-oxoglutarate + L-2-aminoadipate | cytoplasm | 2.6.1.39, 2.6.1.57, 2.6.1.7 | PAS_chr1-4_0579 or PAS_chr1-4_0608 or PAS_chr3_1132 | -
phenylalanine transaminase | 2-oxoglutarate + L-phenylalanine -> keto-phenylpyruvate + L-glutamate | cytoplasm | 2.6.1.39, 2.6.1.57 | PAS_chr1-4_0608 | -
tryptophan transaminase | keto-phenylpyruvate + L-tryptophan -> indole-3-pyruvate + L-phenylalanine | cytoplasm | 2.6.1.57, 2.6.1.7 | PAS_chr4_0147 | -
phenylalanine transaminase | L-phenylalanine + pyruvate -> keto-phenylpyruvate + L-alanine | cytoplasm | 2.6.1.57, 2.6.1.7 | PAS_chr4_0147 | -
phenylalanine transaminase (reversible) | keto-phenylpyruvate + L-glutamate -> 2-oxoglutarate + L-phenylalanine | cytoplasm | 2.6.1.39, 2.6.1.57 | PAS_chr1-4_0608 | -
tryptophan transaminase | 2-oxoglutarate + L-tryptophan -> indole-3-pyruvate + L-glutamate | cytoplasm | 2.6.1.39, 2.6.1.57 | PAS_chr1-4_0608 | -
histidinol-phosphate transaminase | 3-(imidazol-4-yl)-2-oxopropyl dihydrogen phosphate + L-glutamate -> 2-oxoglutarate + L-histidinol phosphate | cytoplasm | 2.6.1.9 | PAS_chr2-1_0684 | -
2-aminoadipate transaminase (reversible) | 2-oxoglutarate + L-2-aminoadipate -> 2-oxoadipic acid + L-glutamate | cytoplasm | 2.6.1.39, 2.6.1.57, 2.6.1.7 | PAS_chr1-4_0579 or PAS_chr1-4_0608 or PAS_chr3_1132 | -
tyrosine transaminase | 3-(4-hydroxyphenyl)pyruvate + L-glutamate -> 2-oxoglutarate + L-tyrosine | cytoplasm | 2.6.1.39, 2.6.1.57 | PAS_chr1-4_0608 | -
tyrosine transaminase (reversible) | 2-oxoglutarate + L-tyrosine -> 3-(4-hydroxyphenyl)pyruvate + L-glutamate | cytoplasm | 2.6.1.39, 2.6.1.57 | PAS_chr1-4_0608 | -
tyrosine transaminase | 3-(4-hydroxyphenyl)pyruvate + L-alanine -> L-tyrosine + pyruvate | cytoplasm | 2.6.1.57, 2.6.1.7 | PAS_chr4_0147 | -
tyrosine transaminase (reversible) | L-tyrosine + pyruvate -> 3-(4-hydroxyphenyl)pyruvate + L-alanine | cytoplasm | 2.6.1.57, 2.6.1.7 | PAS_chr4_0147 | -
phenylalanine transaminase (reversible) | keto-phenylpyruvate + L-alanine -> L-phenylalanine + pyruvate | cytoplasm | 2.6.1.57, 2.6.1.7 | PAS_chr4_0147 | -
aspartate transaminase (reversible) (arm) | L-glutamate + oxaloacetate -> pmet_r_0216_REV | cytoplasm | - | PAS_chr4_0974 or PAS_chr1-1_0200 | -
aspartate transaminase (reversible) (No1) | 4.1459e-07 prot_C4R862 + pmet_r_0216_REV -> 2-oxoglutarate + L-aspartate | cytoplasm | - | PAS_chr4_0974 | -
aspartate transaminase (arm) | 2-oxoglutarate + L-aspartate -> pmet_r_0216 | cytoplasm | - | PAS_chr4_0974 or PAS_chr1-1_0200 | -
aspartate transaminase (No1) | pmet_r_0216 + 5.2411e-07 prot_C4R862 -> L-glutamate + oxaloacetate | cytoplasm | - | PAS_chr4_0974 | -
aspartate transaminase (No2) | pmet_r_0216 + 5.2411e-07 prot_C4QWE4 -> L-glutamate + oxaloacetate | cytoplasm | - | PAS_chr1-1_0200 | -
L-erythro-4-hydroxyglutamate:2-oxoglutarate aminotransferase (No1) | 2-oxoglutarate + erythro-4-hydroxy-L-glutamic acid + 8.6266e-07 prot_C4R862 -> 4-hydroxy-2-oxoglutarate + L-glutamate | cytoplasm | - | PAS_chr4_0974 | -
aspartate transaminase (reversible) (No2) | 4.1459e-07 prot_C4QWE4 + pmet_r_0216_REV -> 2-oxoglutarate + L-aspartate | cytoplasm | - | PAS_chr1-1_0200 | -
alcohol dehydrogenase (ethanol to acetaldehyde) | ethanol + NAD -> acetaldehyde + H+ + NADH | cytoplasm | 1.1.1.1 | PAS_chr2-1_0472 | -
alcohol dehydrogenase, (acetaldehyde to ethanol) | acetaldehyde + H+ + NADH -> ethanol + NAD | cytoplasm | 1.1.1.1 | PAS_chr2-1_0472 | -
acetaldehyde dehydrogenase | acetaldehyde + H2O + NAD -> acetate + H+ + NADH | cytoplasm | 1.2.1.3 | PAS_chr3_0987 or PAS_chr2-1_0453 or PAS_chr4_0043 or PAS_chr2-1_0853 or PAS_chr1-4_0064 | -
aspartate transaminase (No1) | L-glutamate [mitochondrion] + oxaloacetate [mitochondrion] + 4.1459e-07 prot_C4QWE4 [cytoplasm] -> 2-oxoglutarate [mitochondrion] + L-aspartate [mitochondrion] | several | - | PAS_chr1-1_0200 | -
L-erythro-4-hydroxyglutamate:2-oxoglutarate aminotransferase (No1) | 2-oxoglutarate [mitochondrion] + erythro-4-hydroxy-L-glutamic acid [mitochondrion] + 8.6266e-07 prot_C4QWE4 [cytoplasm] -> 4-hydroxy-2-oxoglutarate [mitochondrion] + L-glutamate [mitochondrion] | several | - | PAS_chr1-1_0200 | -
aspartate transaminase (No1) | 2-oxoglutarate [peroxisome] + L-aspartate [peroxisome] + 5.2411e-07 prot_C4R862 [cytoplasm] -> L-glutamate [peroxisome] + oxaloacetate [peroxisome] | several | - | PAS_chr4_0974 | -
tyrosine transaminase (No1) | 3-(4-hydroxyphenyl)pyruvate [peroxisome] + L-glutamate [peroxisome] + 4.1459e-07 prot_C4R862 [cytoplasm] -> 2-oxoglutarate [peroxisome] + L-tyrosine [peroxisome] | several | - | PAS_chr4_0974 | -
L-erythro-4-hydroxyglutamate:2-oxoglutarate aminotransferase (No1) | 2-oxoglutarate [peroxisome] + erythro-4-hydroxy-L-glutamic acid [peroxisome] + 8.6266e-07 prot_C4R862 [cytoplasm] -> 4-hydroxy-2-oxoglutarate [peroxisome] + L-glutamate [peroxisome] | several | - | PAS_chr4_0974 | -
aspartate transaminase (reversible) (No1) | L-glutamate [peroxisome] + oxaloacetate [peroxisome] + 4.1459e-07 prot_C4R862 [cytoplasm] -> 2-oxoglutarate [peroxisome] + L-aspartate [peroxisome] | several | - | PAS_chr4_0974 | -

Genes: PAS_chr1-4_0579, PAS_chr1-4_0608, PAS_chr3_1132, PAS_chr2-1_0472, PAS_chr1-4_0064, PAS_chr2-1_0453, PAS_chr2-1_0684, PAS_chr3_0987, PAS_chr4_0043, PAS_chr2-1_0853, PAS_chr4_0147, PAS_chr3_1028, PAS_chr4_0974, PAS_chr1-1_0200, PAS_chr1-3_0024

Subsystem: Tyrosine metabolism